A KEGG organism pathway
Organism: Streptomyces anulatus (Prokaryotes > Bacteria > Actinomycetota > Streptomyces)
Genes are placed on KEGG's reference pathway by orthology. The organism may not use every step.
Only part of this genome's gene assignments is listed here.

[Genes]
whiG (KZO11_27675): RNA polymerase sigma factor FliA [K02405]

The pathway described above: Flagellar assembly - Streptomyces anulatus
KEGG pathway sanl02040
Class: Cellular Processes > Cell motility
